Wybutosine-tRNA(Phe) biosynthesis in Aegilops tauschii subsp. strangulata

Class: tRNA modification. Proteins placed by automatic annotation (unreviewed entries).

Member: tRNA 4-demethylwyosine synthase (AdoMet-dependent) (EC 4.1.3.44). Genes: AET5Gv20941600 (A0A453LXF7)
  N(1)-methylguanosine(37) in tRNA(Phe) + pyruvate + S-adenosyl-L-methionine = 4-demethylwyosine(37) in tRNA(Phe) + 5'-deoxyadenosine + L-methionine + CO2 + H2O [RHEA:36347]
Member: tRNA(Phe) (4-demethylwyosine(37)-C(7)) aminocarboxypropyltransferase (EC 2.5.1.114). Genes: AET2Gv20475500 (A0A453BEB3), LOC109737597 (A0A453BEB5)
  4-demethylwyosine(37) in tRNA(Phe) + S-adenosyl-L-methionine = 4-demethyl-7-[(3S)-3-amino-3-carboxypropyl]wyosine(37) in tRNA(Phe) + S-methyl-5'-thioadenosine + H(+) [RHEA:36355]
Member: tRNA(Phe) 7-[(3-amino-3-carboxypropyl)-4-demethylwyosine(37)-N(4)]-methyltransferase (EC 2.1.1.282); tRNA(Phe) (4-demethylwyosine(37)-C(7)) aminocarboxypropyltransferase (EC 2.5.1.114). Genes: LOC109737597 (A0A453BEC1)
  4-demethyl-7-[(3S)-3-amino-3-carboxypropyl]wyosine(37) in tRNA(Phe) + S-adenosyl-L-methionine = 7-[(3S)-3-amino-3-carboxypropyl]wyosine(37) in tRNA(Phe) + S-adenosyl-L-homocysteine + H(+) [RHEA:36635]
  4-demethylwyosine(37) in tRNA(Phe) + S-adenosyl-L-methionine = 4-demethyl-7-[(3S)-3-amino-3-carboxypropyl]wyosine(37) in tRNA(Phe) + S-methyl-5'-thioadenosine + H(+) [RHEA:36355]
Other members. Genes: LOC109737597 (A0A453BEA3), AET5Gv20941600 (A0A453LXD0)
